Organism: Lotus japonicus
Source: MapMan bin assignment (MapMan store resource 543)

Genes assigned to this bin (2):
- lotjagi3g1v0237800
- lotjagi3g1v0149200

MapMan bin: Vesicle trafficking > retrograde trafficking > protein cargo receptor activities > cargo receptor (PDI-C)
Identifier: 22.2.2.3
Parent bin: Vesicle trafficking > retrograde trafficking > protein cargo receptor activities
